Organism: Echinococcus granulosus. Proteins placed by automatic annotation (unreviewed entries).

Sub-pathway: alpha-D-mannose 1-phosphate from D-fructose 6-phosphate
Step 1 of 2: mannose-6-phosphate isomerase (EC 5.3.1.8). Genes: EGR_07289 (W6U8W7)
  D-mannose 6-phosphate = D-fructose 6-phosphate [RHEA:12356]
Step 2 of 2: phosphomannomutase (EC 5.4.2.8). Genes: EGR_06847 (W6UB48)
  alpha-D-mannose 1-phosphate = D-mannose 6-phosphate [RHEA:11140]

Pathway: GDP-alpha-D-mannose biosynthesis (nucleotide-sugar biosynthesis) in Echinococcus granulosus.
